DTDP-L-rhamnose biosynthesis in Thermodesulfobium narugense DSM 14796

Class: Carbohydrate biosynthesis. Proteins placed by automatic annotation (unreviewed entries).

Member: dTDP-4-dehydrorhamnose 3,5-epimerase (EC 5.1.3.13). Genes: Thena_1187 (M1E6H8), Thena_0395 (M1E7L0)
  dTDP-4-dehydro-6-deoxy-alpha-D-glucose = dTDP-4-dehydro-beta-L-rhamnose [RHEA:16969]
Member: dTDP-4-dehydrorhamnose reductase (EC 1.1.1.133). Genes: Thena_0054 (M1E4Q1)
  dTDP-beta-L-rhamnose + NADP(+) = dTDP-4-dehydro-beta-L-rhamnose + NADPH + H(+) [RHEA:21796]
